Gluconeogenesis in Fructobacillus pseudoficulneus

Class: Carbohydrate biosynthesis. Proteins placed by automatic annotation (unreviewed entries).

Member: glucose-6-phosphate isomerase (EC 5.3.1.9). Genes: pgi (FPFC_014280, A0A3F3GSI8)
  alpha-D-glucose 6-phosphate = beta-D-fructose 6-phosphate [RHEA:11816]
Member: triose-phosphate isomerase (EC 5.3.1.1). Genes: tpiA (FPFC_041610, A0A3F3GWP3)
  D-glyceraldehyde 3-phosphate = dihydroxyacetone phosphate [RHEA:18585]
